A KEGG organism pathway
Organism: Pseudomonas extremorientalis 1502IPR-01
Projected from a reference pathway through KEGG orthologs, so not all of it need apply to this organism.
Only part of this genome's gene assignments is listed here.

Reactions
  Formaldehyde => Formate. Formaldehyde + NAD+ + H2O <=> Formate + NADH + H+ (R00604, EC 1.2.1.46). Catalysed by glutathione-independent formaldehyde dehydrogenase: fdhA (LUU92_26520).
  2-Chloroethanol => Chloroacetaldehyde. 2-Chloroethanol + 2 Ferricytochrome c <=> Chloroacetaldehyde + 2 Ferrocytochrome c + 2 H+ (R05285, EC 1.1.2.8). Catalysed by alcohol dehydrogenase (cytochrome c): exaA (LUU92_18265).

This pathway is Chloroalkane and chloroalkene degradation - Pseudomonas extremorientalis 1502IPR-01.
KEGG pathway pext00625
Class: Metabolism > Xenobiotics biodegradation and metabolism
